XMP biosynthesis via salvage pathway in Pseudothioclava arenosa

Class: Purine metabolism. Proteins placed by automatic annotation (unreviewed entries).

Sub-pathway: XMP from xanthine
Step 1 of 1: xanthine phosphoribosyltransferase (EC 2.4.2.22); hypoxanthine phosphoribosyltransferase (EC 2.4.2.8). Genes: gpt (CLN94_05865, A0A2A4CSG6)
  XMP + diphosphate = xanthine + 5-phospho-alpha-D-ribose 1-diphosphate [RHEA:10800]
  GMP + diphosphate = guanine + 5-phospho-alpha-D-ribose 1-diphosphate [RHEA:25424]
  IMP + diphosphate = hypoxanthine + 5-phospho-alpha-D-ribose 1-diphosphate [RHEA:17973]
